# Lysosome - Actinomadura welshii
KEGG pathway aws04142
Organism: Actinomadura welshii (Prokaryotes > Bacteria > Actinomycetota > Actinomadura)
Genes are placed on KEGG's reference pathway by orthology. The organism may not use every step.
Class: Cellular Processes > Transport and catabolism

Lysosomes are membrane-delimited organelles in animal cells serving as the cell's main digestive compartment to which all sorts of macromolecules are delivered for degradation. They contain more than 40 hydrolases in an acidic environment (pH of about 5). After synthesis in the ER, lysosomal enzymes are decorated with mannose-6-phosphate residues, which are recognized by mannose-6-phosphate receptors in the trans-Golgi network. They are packaged into clathrin-coated vesicles and are transported to late endosomes. Substances for digestion are acquired by the lysosomes via a series of processes including endocytosis, phagocytosis, and autophagy.

Genes:
* ACN3XK_28730: family 20 glycosylhydrolase [K12373; EC 3.2.1.52]
* ACN3XK_29640: family 20 glycosylhydrolase [K12373; EC 3.2.1.52]
